MapMan bin: Multi-process regulation > phosphatidylinositol and inositol phosphate system > biosynthesis > phosphatidylinositol kinase activities > phosphatidylinositol 4-kinase activities > phosphatidylinositol 4-kinase (PI4K-alpha)
Species: Tarenaya hassleriana
Database: MapMan bin assignment (PLAZA 5.0)
Identifier: 27.5.1.4.2.1
Parent bin: Multi-process regulation > phosphatidylinositol and inositol phosphate system > biosynthesis > phosphatidylinositol kinase activities > phosphatidylinositol 4-kinase activities

Genes assigned to this bin (1):
- THA.LOC104804915
